MapMan bin: Protein translocation > chloroplast > inner envelope TIC translocation system > TIC-20 complex > component Tic100
Species: Manihot esculenta
Database: MapMan bin assignment (MapMan store resource 540)
Identifier: 23.1.3.1.3
Parent bin: Protein translocation > chloroplast > inner envelope TIC translocation system > TIC-20 complex

Genes assigned to this bin (1):
- LOC110613317 (protein TIC 100)
